L-lysine degradation via saccharopine pathway in Lachancea fermentati

Class: Amino-acid degradation. Proteins placed by automatic annotation (unreviewed entries).

Other members. Genes: LAFE_0H07910G (A0A1G4MJZ1)
